Phosphatidylethanolamine biosynthesis in Citrobacter rodentium ICC168

Class: Phospholipid metabolism. Proteins placed by automatic annotation (unreviewed entries).

Sub-pathway: phosphatidylethanolamine from CDP-diacylglycerol
Step 2 of 2: phosphatidylserine decarboxylase (EC 4.1.1.65). Genes: psd (ROD_32221, D2TMB9)
  a 1,2-diacyl-sn-glycero-3-phospho-L-serine + H(+) = a 1,2-diacyl-sn-glycero-3-phosphoethanolamine + CO2 [RHEA:20828]
